# RNA biosynthesis > transcriptional regulation > C2C2 transcription factor superfamily > GATA trancription factor families > transcription factor (A/B-GATA)

Organism: Lactuca sativa
Source: MapMan bin assignment (PLAZA 5.0)

Genes assigned to this bin (26):
- Lsat_1_v5_gn_2_42120
- Lsat_1_v5_gn_7_37240
- Lsat_1_v5_gn_5_33721
- Lsat_1_v5_gn_9_68900
- Lsat_1_v5_gn_8_166400
- Lsat_1_v5_gn_2_100261
- Lsat_1_v5_gn_6_115200
- Lsat_1_v5_gn_2_76320
- Lsat_1_v5_gn_1_64100
- Lsat_1_v5_gn_1_46020
- Lsat_1_v5_gn_6_36761
- Lsat_1_v5_gn_7_10301
- Lsat_1_v5_gn_1_34581
- Lsat_1_v5_gn_3_128781
- Lsat_1_v5_gn_6_19400
- Lsat_1_v5_gn_8_20201
- Lsat_1_v5_gn_2_78320
- Lsat_1_v5_gn_3_75520
- Lsat_1_v5_gn_4_148820
- Lsat_1_v5_gn_5_145340
- Lsat_1_v5_gn_6_62960
- Lsat_1_v5_gn_3_44100
- Lsat_1_v5_gn_3_76460
- Lsat_1_v5_gn_7_73740
- Lsat_1_v5_gn_4_67040
- Lsat_1_v5_gn_2_57840

Identifier: 15.5.1.3.1
Parent bin: RNA biosynthesis > transcriptional regulation > C2C2 transcription factor superfamily > GATA trancription factor families
